# Sphingolipid metabolism - Capricornis sumatraensis (Sumatran serow)
KEGG pathway csum00600
Organism: Capricornis sumatraensis (Sumatran serow) (Eukaryotes > Animals > Mammals > Artiodactyla)
Derived from the reference map by orthology, which does not show that the pathway is active here.
Class: Metabolism > Lipid metabolism

[Sphingosine biosynthesis (module M00099, complete in this genome)]
(1) Palmitoyl-CoA => 3-Dehydrosphinganine. Palmitoyl-CoA + L-Serine <=> 3-Dehydrosphinganine + CoA + CO2 (R01281, EC 2.3.1.50). Catalysed by serine palmitoyltransferase: SPTLC2 (138072650), SPTLC1 (138081037), SPTLC3 (138091734).
(2) 3-Dehydrosphinganine => Sphinganine. Sphinganine + NADP+ <=> 3-Dehydrosphinganine + NADPH + H+ (R02978, EC 1.1.1.102). Catalysed by 3-dehydrosphinganine reductase: KDSR (138097555).
(3) Sphinganine => Dihydroceramide. Acyl-CoA + Sphinganine <=> CoA + Dihydroceramide (R06517, EC 2.3.1.291, 2.3.1.297, 2.3.1.298, 2.3.1.299). Catalysed by sphingoid base N-stearoyltransferase: CERS1 (138085320); sphingoid base N-palmitoyltransferase: CERS6 (138075877), CERS5 (138078161); very-long-chain ceramide synthase: CERS2 (138074235), CERS4 (138086048); very-long-chain ceramide synthase / ultra-long-chain ceramide synthase: CERS3 (138095500).
(4) Dihydroceramide => N-Acylsphingosine. Dihydroceramide + 2 Ferrocytochrome b5 + Oxygen + 2 H+ <=> N-Acylsphingosine + 2 Ferricytochrome b5 + 2 H2O (R06519, EC 1.14.19.17). Catalysed by sphingolipid 4-desaturase/C4-monooxygenase: DEGS1 (138090559), DEGS2 (138095494).
(5) N-Acylsphingosine => Sphingosine. N-Acylsphingosine + H2O <=> Fatty acid + Sphingosine (R01494, EC 3.5.1.23). Catalysed by alkaline ceramidase: ACER2 (138080669), ACER1 (138086191); acid ceramidase: ASAH1 (138077938); neutral ceramidase: ASAH2 (138070518).

[Lactosylceramide biosynthesis (module M00066, complete in this genome)]
(1) N-Acylsphingosine => Glucosylceramide. UDP-glucose + N-Acylsphingosine <=> UDP + Glucosylceramide (R01497, EC 2.4.1.80). Catalysed by ceramide glucosyltransferase: UGCG (138081316).
(2) Glucosylceramide => Lactosylceramide. Glucosylceramide + UDP-alpha-D-galactose <=> Lactosylceramide + UDP (R03354, EC 2.4.1.274). Catalysed by beta-1,4-galactosyltransferase 6: B4GALT6 (138097590); beta-1,4-galactosyltransferase 5: B4GALT5 (138091353).

[Sphingosine degradation (module M00100, complete in this genome)]
(1) Sphingosine => Sphingosine 1-phosphate. Sphingosine + ATP <=> Sphingosine 1-phosphate + ADP (R01926, EC 2.7.1.91). Catalysed by sphingosine kinase: SPHK1 (138083933), SPHK2 (138095777).
(2) Sphingosine 1-phosphate => Ethanolamine phosphate. Sphingosine 1-phosphate <=> Ethanolamine phosphate + Hexadecenal (R06516, EC 4.1.2.27). Catalysed by sphinganine-1-phosphate aldolase: SGPL1 (138087004).

[Sulfoglycolipids biosynthesis, ceramide/1-alkyl-2-acylglycerol => sulfatide/seminolipid (module M00067, complete in this genome)]
(1) N-Acylsphingosine => Galactosylceramide. UDP-alpha-D-galactose + N-Acylsphingosine <=> UDP + Galactosylceramide (R01500, EC 2.4.1.47). Catalysed by ceramide galactosyltransferase: UGT8 (138082289).
(2) Galactosylceramide => Sulfatide. 3'-Phosphoadenylyl sulfate + Galactosylceramide <=> Adenosine 3',5'-bisphosphate + Sulfatide (R04017, EC 2.8.2.11). Catalysed by galactosylceramide sulfotransferase: GAL3ST1 (138094150).
(3) New starting compound: 1-Alkyl-2-acylglycerol => Galactosyl-1-alkyl-2-acylglycerol. 1-Alkyl-2-acylglycerol + UDP-alpha-D-galactose <=> Galactosyl-1-alkyl-2-acylglycerol + UDP (R10804, EC 2.4.1.47). Catalysed by ceramide galactosyltransferase: UGT8.
(4) Galactosyl-1-alkyl-2-acylglycerol => Seminolipid. 3'-Phosphoadenylyl sulfate + Galactosyl-1-alkyl-2-acylglycerol <=> Adenosine 3',5'-bisphosphate + Seminolipid (R10805, EC 2.8.2.11). Catalysed by galactosylceramide sulfotransferase: GAL3ST1.

[Further reactions]
- Dihydroceramide => Sphinganine. Dihydroceramide + H2O <=> Fatty acid + Sphinganine (R06518, EC 3.5.1.23). Catalysed by dihydroceramidase: ACER3 (138092660); acid ceramidase: ASAH1; neutral ceramidase: ASAH2.
- Sphinganine => Sphinganine 1-phosphate. ATP + Sphinganine <=> ADP + Sphinganine 1-phosphate (R02976, EC 2.7.1.91). Catalysed by sphingosine kinase: SPHK1, SPHK2.
- Sphinganine 1-phosphate => Ethanolamine phosphate. Sphinganine 1-phosphate <=> Ethanolamine phosphate + Hexadecanal (R02464, EC 4.1.2.27). Catalysed by sphinganine-1-phosphate aldolase: SGPL1.
- Sphinganine 1-phosphate => Sphinganine. Sphinganine 1-phosphate + H2O <=> Sphinganine + Orthophosphate (R06520, EC 3.1.3.4). Catalysed by phospholipid phosphatase: PLPP3 (138072675), PLPP2 (138085733), 138086189, PLPP1 (138094527); sphingosine-1-phosphate phosphatase 1: SGPP1 (138074548); sphingosine-1-phosphate phosphotase 2: SGPP2 (138076337).
- Phytoceramide => Phytosphingosine. Phytoceramide + H2O <=> Fatty acid + Phytosphingosine (R06528, EC 3.5.1.23). Catalysed by acid ceramidase: ASAH1; neutral ceramidase: ASAH2.
- N-Acylsphingosine => Ceramide 1-phosphate. ATP + N-Acylsphingosine <=> ADP + Ceramide 1-phosphate (R01495, EC 2.7.1.138). Catalysed by ceramide kinase: CERK (138078828).
- Ceramide 1-phosphate => N-Acylsphingosine. Ceramide 1-phosphate + H2O <=> N-Acylsphingosine + Orthophosphate (R06522, EC 3.1.3.4). Catalysed by phospholipid phosphatase: PLPP3, PLPP2, 138086189, PLPP1; sphingosine-1-phosphate phosphatase 1: SGPP1; sphingosine-1-phosphate phosphotase 2: SGPP2.
- Galactosylceramide => N-Acylsphingosine. Galactosylceramide + H2O <=> D-Galactose + N-Acylsphingosine (R03617, EC 3.2.1.46). Catalysed by galactosylceramidase: GALC (138073090).
- Sphingomyelin => N-Acylsphingosine. Sphingomyelin + H2O <=> N-Acylsphingosine + Choline phosphate (R02541, EC 3.1.4.12). Catalysed by sphingomyelin phosphodiesterase: SMPD1 (138092531); sphingomyelin phosphodiesterase 2: SMPD2 (138089773); sphingomyelin phosphodiesterase 3: SMPD3 (138097231); sphingomyelin phosphodiesterase 4: SMPD4 (138093475); ectonucleotide pyrophosphatase/phosphodiesterase family member 7: 138076184, ENPP7 (138083686).
- N-Acylsphingosine <=> Sphingomyelin. N-Acylsphingosine + Phosphatidylcholine <=> Sphingomyelin + 1,2-Diacyl-sn-glycerol (R08969, EC 2.7.8.27). Catalysed by sphingomyelin synthase / ceramide phosphoethanolamine synthase / phosphatidylethanolamine phospholipase C: SGMS1 (138070189), SGMS2 (138082256).
- N-Acylsphingosine => Ceramide phosphoethanolamine. Phosphatidylethanolamine + N-Acylsphingosine <=> Ceramide phosphoethanolamine + 1,2-Diacyl-sn-glycerol (R13541, EC 2.7.8.48). Catalysed by sphingomyelin synthase / ceramide phosphoethanolamine synthase / phosphatidylethanolamine phospholipase C: SGMS1, SGMS2; ceramide phosphoethanolamine synthase / phosphatidylethanolamine phospholipase C: SAMD8 (138087694).
- Digalactosylceramide => Galactosylceramide. Digalactosylceramide + H2O <=> Galactosylceramide + D-Galactose (R04019, EC 3.2.1.22). Catalysed by alpha-galactosidase: GLA (138070864).
- Sulfatide => Galactosylceramide. Sulfatide + H2O <=> Galactosylceramide + Sulfate (R04856, EC 3.1.6.8). Catalysed by arylsulfatase A: ARSA (138078432).
- Digalactosylceramide => Digalactosylceramide sulfate. 3'-Phosphoadenylyl sulfate + Digalactosylceramide <=> Adenosine 3',5'-bisphosphate + Digalactosylceramide sulfate (R05105, EC 2.8.2.11). Catalysed by galactosylceramide sulfotransferase: GAL3ST1.
- Sphingosine => N-Acylsphingosine. Acyl-CoA + Sphingosine <=> CoA + N-Acylsphingosine (R01496, EC 2.3.1.291, 2.3.1.297, 2.3.1.298, 2.3.1.299). Catalysed by sphingoid base N-stearoyltransferase: CERS1; sphingoid base N-palmitoyltransferase: CERS6, CERS5; very-long-chain ceramide synthase: CERS2, CERS4; very-long-chain ceramide synthase / ultra-long-chain ceramide synthase: CERS3.
- Sphingosine => Psychosine. UDP-alpha-D-galactose + Sphingosine <=> UDP + Psychosine (R01928, EC 2.4.1.47). Catalysed by ceramide galactosyltransferase: UGT8.
- Psychosine => Sphingosine. Psychosine + H2O <=> D-Galactose + Sphingosine (R13179, EC 3.2.1.46). Catalysed by galactosylceramidase: GALC.
- Glucosylceramide => N-Acylsphingosine. Glucosylceramide + H2O <=> D-Glucose + N-Acylsphingosine (R01498, EC 3.2.1.45). Catalysed by glucosylceramidase: GBA1 (138072670); non-lysosomal glucosylceramidase: GBA2 (138081375).
- Lactosylceramide => Glucosylceramide. Lactosylceramide + H2O <=> Glucosylceramide + D-Galactose (R03355, EC 3.2.1.23). Catalysed by beta-galactosidase: GLB1 (138087040).
- Lactosylceramide => Lactosylceramide sulfate. 3'-Phosphoadenylyl sulfate + Lactosylceramide <=> Adenosine 3',5'-bisphosphate + Lactosylceramide sulfate (R12960, EC 2.8.2.11). Catalysed by galactosylceramide sulfotransferase: GAL3ST1.
- Lactosylceramide sulfate => Lactosylceramide. Lactosylceramide sulfate + H2O <=> Lactosylceramide + Sulfate (R12961, EC 3.1.6.8). Catalysed by arylsulfatase A: ARSA.
- Lactosylceramide sulfate => Gangliotriaosylceramide-II3 sulfate. UDP-N-acetyl-D-galactosamine + Lactosylceramide sulfate <=> UDP + Gangliotriaosylceramide-II3 sulfate (R12962, EC 2.4.1.92). Catalysed by (N-Acetylneuraminyl)-galactosylglucosylceramide N-acetylgalactosaminyltransferase: B4GALNT1 (138077861).
- Gangliotriaosylceramide-II3 sulfate => Lactosylceramide sulfate. Gangliotriaosylceramide-II3 sulfate + H2O <=> Lactosylceramide sulfate + N-Acetyl-D-galactosamine (R12963, EC 3.2.1.52). Catalysed by hexosaminidase: HEXA (138072688), HEXB (138094349), 138094387.
- Sphingosine 1-phosphate => Sphingosine. Sphingosine 1-phosphate + H2O <=> Sphingosine + Orthophosphate (R06521, EC 3.1.3.4). Catalysed by phospholipid phosphatase: PLPP3, PLPP2, 138086189, PLPP1; sphingosine-1-phosphate phosphatase 1: SGPP1; sphingosine-1-phosphate phosphotase 2: SGPP2.
- GM4 => Galactosylceramide. Galactosylceramide + N-Acetylneuraminate <=> GM4 + H2O (R04018, EC 3.2.1.18). Catalysed by sialidase-1: NEU1 (138069553); sialidase-2/3/4: NEU4 (138070840), NEU3 (138092781), NEU2 (138095870).
- Globoside => alpha-D-Galactosyl-(1->4)-beta-D-galactosyl-(1->4)-beta-D-glucosyl-(1<->1)-ceramide. alpha-D-Galactosyl-(1->4)-beta-D-galactosyl-(1->4)-beta-D-glucosyl-(1<->1)-ceramide + N-Acetyl-D-galactosamine <=> Globoside + H2O (R04184, EC 3.2.1.52). Catalysed by hexosaminidase: HEXA, HEXB, 138094387.
- alpha-D-Galactosyl-(1->4)-beta-D-galactosyl-(1->4)-beta-D-glucosyl-(1<->1)-ceramide => Lactosylceramide. alpha-D-Galactosyl-(1->4)-beta-D-galactosyl-(1->4)-beta-D-glucosyl-(1<->1)-ceramide + H2O <=> D-Galactose + Lactosylceramide (R03618, EC 3.2.1.22). Catalysed by alpha-galactosidase: GLA.
- D-Galactosyl-N-acetyl-D-galactosaminyl-(N-acetylneuraminyl)-D-galactosyl-D-glucosylceramide => N-Acetyl-D-galactosaminyl-(N-acetylneuraminyl)-D-galactosyl-D-glucosylceramide. D-Galactosyl-N-acetyl-D-galactosaminyl-(N-acetylneuraminyl)-D-galactosyl-D-glucosylceramide + H2O <=> N-Acetyl-D-galactosaminyl-(N-acetylneuraminyl)-D-galactosyl-D-glucosylceramide + D-Galactose (R04633, EC 3.2.1.23). Catalysed by beta-galactosidase: GLB1.
- N-Acetyl-D-galactosaminyl-(N-acetylneuraminyl)-D-galactosyl-D-glucosylceramide => GM3. N-Acetyl-D-galactosaminyl-(N-acetylneuraminyl)-D-galactosyl-D-glucosylceramide + H2O <=> GM3 + N-Acetyl-D-galactosamine (R04586, EC 3.2.1.52). Catalysed by hexosaminidase: HEXA, HEXB, 138094387.
- GM3 => Lactosylceramide. Lactosylceramide + N-Acetylneuraminate <=> GM3 + H2O (R03491, EC 3.2.1.18). Catalysed by sialidase-1: NEU1; sialidase-2/3/4: NEU4, NEU3, NEU2.
- GA1 => GA2. GA1 + H2O <=> GA2 + D-Galactose (R05112, EC 3.2.1.23). Catalysed by beta-galactosidase: GLB1.
- GA2 => Lactosylceramide. GA2 + H2O <=> Lactosylceramide + N-Acetyl-D-galactosamine (R03492, EC 3.2.1.52). Catalysed by hexosaminidase: HEXA, HEXB, 138094387.
- D-Glucosylsphingosine => Sphingosine. D-Glucosylsphingosine + H2O <=> D-Glucose + Sphingosine (R13178, EC 3.2.1.45). Catalysed by glucosylceramidase: GBA1; non-lysosomal glucosylceramidase: GBA2.

[Other genes on the map]
- PSAPL1 (138081725): saposin [K12382]
- PSAP (138087049): saposin [K12382]
- GM2A (138085855): ganglioside GM2 activator [K12383]

[Modules complete in this genome]
- Lactosylceramide biosynthesis (M00066)
- Sphingosine biosynthesis (M00099)
- Sphingosine degradation (M00100)
- Sulfoglycolipids biosynthesis, ceramide/1-alkyl-2-acylglycerol => sulfatide/seminolipid (M00067)
- Ceramide biosynthesis (M00094)
